Pantothenate and CoA biosynthesis - Oceanimonas pelagia
KEGG pathway ope00770
Organism: Oceanimonas pelagia (Prokaryotes > Bacteria > other Gammaproteobacteria > Oceanimonas)
Genes are placed on KEGG's reference pathway by orthology. The organism may not use every step.
Class: Metabolism > Metabolism of cofactors and vitamins

Pantothenate biosynthesis, valine/L-aspartate => pantothenate (module M00119, complete in this genome)
Step 1: L-Valine <=> 3-Methyl-2-oxobutanoic acid. L-Valine + 2-Oxoglutarate <=> 3-Methyl-2-oxobutanoic acid + L-Glutamate (R01214, EC 2.6.1.42). Catalysed by branched-chain amino acid aminotransferase: PU634_16020.
Step 2: 3-Methyl-2-oxobutanoic acid => 2-Dehydropantoate. 5,10-Methylenetetrahydrofolate + 3-Methyl-2-oxobutanoic acid + H2O <=> Tetrahydrofolate + 2-Dehydropantoate (R01226, EC 2.1.2.11). Catalysed by 3-methyl-2-oxobutanoate hydroxymethyltransferase: panB (PU634_14225).
Step 3: 2-Dehydropantoate <=> (R)-Pantoate. (R)-Pantoate + NADP+ <=> 2-Dehydropantoate + NADPH + H+ (R02472, EC 1.1.1.169). Catalysed by 2-dehydropantoate 2-reductase: PU634_11645.
Step 4: New starting compound: L-Aspartate => beta-Alanine. L-Aspartate <=> beta-Alanine + CO2 (R00489, EC 4.1.1.11). Catalysed by aspartate 1-decarboxylase: panD (PU634_14235).
Step 5: (R)-Pantoate + beta-Alanine => Pantothenate. ATP + (R)-Pantoate + beta-Alanine <=> AMP + Diphosphate + Pantothenate (R02473, EC 6.3.2.1). Catalysed by pantoate--beta-alanine ligase: panC (PU634_14230).

Coenzyme A biosynthesis, pantothenate => CoA (module M00120, complete in this genome)
Step 1: Pantothenate => D-4'-Phosphopantothenate. ATP + Pantothenate <=> ADP + D-4'-Phosphopantothenate (R03018, EC 2.7.1.33). Catalysed by type I pantothenate kinase: coaA (PU634_14370).
Step 2: D-4'-Phosphopantothenate => (R)-4'-Phosphopantothenoyl-L-cysteine. CTP + D-4'-Phosphopantothenate + L-Cysteine <=> CMP + Diphosphate + (R)-4'-Phosphopantothenoyl-L-cysteine (R04231, EC 6.3.2.5). Catalysed by phosphopantothenoylcysteine decarboxylase / phosphopantothenate---cysteine ligase: coaBC (PU634_14900).
Step 3: (R)-4'-Phosphopantothenoyl-L-cysteine => Pantetheine 4'-phosphate. (R)-4'-Phosphopantothenoyl-L-cysteine <=> Pantetheine 4'-phosphate + CO2 (R03269, EC 4.1.1.36). Catalysed by phosphopantothenoylcysteine decarboxylase / phosphopantothenate---cysteine ligase: coaBC.
Step 4: Pantetheine 4'-phosphate <=> Dephospho-CoA. ATP + Pantetheine 4'-phosphate <=> Diphosphate + Dephospho-CoA (R03035, EC 2.7.7.3). Catalysed by pantetheine-phosphate adenylyltransferase: coaD (PU634_14875).
Step 5: Dephospho-CoA => CoA. ATP + Dephospho-CoA <=> ADP + CoA (R00130, EC 2.7.1.24). Catalysed by dephospho-CoA kinase: coaE (PU634_01530).

Further reactions
* 3-Aminopropanal => beta-Alanine. 3-Aminopropanal + NAD+ + H2O <=> beta-Alanine + NADH + H+ (R00904, EC 1.2.1.3). Catalysed by aldehyde dehydrogenase (NAD+): PU634_12310, PU634_04600.
* Pantetheine 4'-phosphate <=> Dephospho-CoA. Dephospho-CoA + H2O <=> Pantetheine 4'-phosphate + AMP (R03036, EC 3.6.1.9). Catalysed by nucleoside triphosphate diphosphatase: mazG (PU634_13275).
* CoA + Apo-[acyl-carrier protein] => Acyl-carrier protein + Adenosine 3',5'-bisphosphate. CoA + Apo-[acyl-carrier protein] <=> Adenosine 3',5'-bisphosphate + Acyl-carrier protein (R01625, EC 2.7.8.-). Catalysed by 4'-phosphopantetheinyl transferase: PU634_11125.
* Acyl-carrier protein => Pantetheine 4'-phosphate + Apo-[acyl-carrier protein]. Acyl-carrier protein + H2O <=> Pantetheine 4'-phosphate + Apo-[acyl-carrier protein] (R01623, EC 3.1.4.14). Catalysed by acyl carrier protein phosphodiesterase: PU634_11065.
* Pyruvate => (S)-2-Acetolactate. (S)-2-Acetolactate + CO2 <=> 2 Pyruvate (R00226, EC 2.2.1.6). Catalysed by acetolactate synthase I/II/III large subunit: ilvG (PU634_16010), PU634_00885; acetolactate synthase I/III small subunit: ilvN (PU634_00890); acetolactate synthase II small subunit: ilvM (PU634_16015).
* (S)-2-Acetolactate => (R)-2,3-Dihydroxy-3-methylbutanoate. (R)-2,3-Dihydroxy-3-methylbutanoate + NADP+ <=> (S)-2-Acetolactate + NADPH + H+ (R04439, EC 1.1.1.86). Catalysed by ketol-acid reductoisomerase: ilvC (PU634_00115).
* (R)-2,3-Dihydroxy-3-methylbutanoate => 3-Methyl-2-oxobutanoic acid. (R)-2,3-Dihydroxy-3-methylbutanoate <=> 3-Methyl-2-oxobutanoic acid + H2O (R04441, EC 4.2.1.9). Catalysed by dihydroxy-acid dehydratase: ilvD (PU634_15575), ilvD (PU634_16025).
* 5,6-Dihydrouracil => 3-Ureidopropionate. 5,6-Dihydrouracil + H2O <=> 3-Ureidopropionate (R02269, EC 3.5.2.2). Catalysed by dihydropyrimidinase: hydA (PU634_05445).
* Pantetheine => Pantetheine 4'-phosphate. ATP + Pantetheine <=> ADP + Pantetheine 4'-phosphate (R02971, EC 2.7.1.33). Catalysed by type I pantothenate kinase: coaA.
* N-((R)-Pantothenoyl)-L-cysteine => (R)-4'-Phosphopantothenoyl-L-cysteine. ATP + N-((R)-Pantothenoyl)-L-cysteine <=> ADP + (R)-4'-Phosphopantothenoyl-L-cysteine (R04391, EC 2.7.1.33). Catalysed by type I pantothenate kinase: coaA.

Modules complete in this genome
* Valine/isoleucine biosynthesis, pyruvate => valine / 2-oxobutanoate => isoleucine (M00019)
* Pantothenate biosynthesis, valine/L-aspartate => pantothenate (M00119)
* Coenzyme A biosynthesis, pantothenate => CoA (M00120)
